Organism: Arabidopsis thaliana
Source: MapMan bin assignment (Mercator4 X4, Ensembl Plants 39)

Feruroyl-coenzyme A transferase (3):
DCF, FACT, RWP1

MapMan bin: Cell wall > cutin and suberin > alkyl-hydrocinnamate synthesis
Identifier: 21.9.2
Parent bin: Cell wall > cutin and suberin
Child terms with annotated genes: Cell wall > cutin and suberin > alkyl-hydrocinnamate synthesis > feruroyl-coenzyme A transferase (3)
